IgSF CAM signaling - Raphanus sativus (radish)
KEGG pathway rsz04517
Organism: Raphanus sativus (radish) (Eukaryotes > Plants > Eudicots > Mustard family)
Projected from a reference pathway through KEGG orthologs, so not all of it need apply to this organism.

## Genes
  108806577: shaggy-related protein kinase kappa [K03083; EC 2.7.11.26]
  108843270: shaggy-related protein kinase kappa [K03083; EC 2.7.11.26]
  108859172: shaggy-related protein kinase kappa [K03083; EC 2.7.11.26]
  130501290: shaggy-related protein kinase kappa-like [K03083; EC 2.7.11.26]
  108825599: mitogen-activated protein kinase kinase 6 [K04368; EC 2.7.12.2]
  108845509: mitogen-activated protein kinase kinase 6 [K04368; EC 2.7.12.2]
  130504554: mitogen-activated protein kinase kinase 6-like [K04368; EC 2.7.12.2]
  108861395: mitogen-activated protein kinase 13 [K04371; EC 2.7.11.24]
  108806762: rac-like GTP-binding protein ARAC3 isoform X2 [K04392]
  108809071: rac-like GTP-binding protein ARAC9 [K04392]
  108809101: rac-like GTP-binding protein ARAC2 isoform X1 [K04392]
  108812080: rac-like GTP-binding protein RHO1 [K04392]
  108814870: rac-like GTP-binding protein ARAC5 [K04392]
  108817028: rac-like GTP-binding protein ARAC5 [K04392]
  108820394: rac-like GTP-binding protein ARAC3 [K04392]
  108822213: rac-like GTP-binding protein ARAC4 isoform X1 [K04392]
  108826155: rac-like GTP-binding protein ARAC10 [K04392]
  108832240: rac-like GTP-binding protein ARAC5 isoform X1 [K04392]
  108832309: rac-like GTP-binding protein ARAC4 [K04392]
  108836278: rac-like GTP-binding protein ARAC3 [K04392]
  108837718: rac-like GTP-binding protein ARAC10 [K04392]
  108838567: rac-like GTP-binding protein ARAC1 [K04392]
  108839944: rac-like GTP-binding protein RHO1 [K04392]
  108841910: rac-like GTP-binding protein ARAC7 [K04392]
  108842266: rac-like GTP-binding protein ARAC6 isoform X2 [K04392]
  108842738: rac-like GTP-binding protein ARAC5 [K04392]
  108849833: rac-like GTP-binding protein ARAC11 [K04392]
  108852049: rac-like GTP-binding protein ARAC1 isoform X2 [K04392]
  108853985: rac-like GTP-binding protein ARAC1 isoform X2 [K04392]
  108859288: rac-like GTP-binding protein ARAC3 [K04392]
  108859301: LOW QUALITY PROTEIN: rac-like GTP-binding protein ARAC10 [K04392]
  108859307: rac-like GTP-binding protein ARAC10 [K04392]
  108859567: rac-like GTP-binding protein ARAC3 isoform X1 [K04392]
  108862369: rac-like GTP-binding protein ARAC1 [K04392]
  130494303: rac-like GTP-binding protein ARAC6 [K04392]
  130500407: rac-like GTP-binding protein ARAC10 [K04392]
  130508099: rac-like GTP-binding protein ARAC7 [K04392]
  108805186: actin-related protein 2/3 complex subunit 5A [K05754]
  108859544: actin-related protein 2/3 complex subunit 5A-like [K05754]
  108855098: actin-related protein 2/3 complex subunit 4 [K05755]
  108823395: actin-related protein 2/3 complex subunit 3 [K05756]
  108806994: actin-related protein 2/3 complex subunit 1A [K05757]
  108847039: actin-related protein 2/3 complex subunit 1A [K05757]
  108809622: actin-related protein 2/3 complex subunit 2B isoform X1 [K05758]
  108829890: actin-related protein 2/3 complex subunit 2A isoform X1 [K05758]
  108852012: actin-related protein 2/3 complex subunit 2B isoform X1 [K05758]
  108857524: actin-related protein 2/3 complex subunit 2A [K05758]
  108843945: uncharacterized protein LOC108843945 [K06085]
  108805274: 3-phosphoinositide-dependent protein kinase 2 [K06276; EC 2.7.11.1]
  108811643: 3-phosphoinositide-dependent protein kinase 2 [K06276; EC 2.7.11.1]
  108812583: 3-phosphoinositide-dependent protein kinase 2 [K06276; EC 2.7.11.1]
  108814724: 3-phosphoinositide-dependent protein kinase 1 [K06276; EC 2.7.11.1]
  108822634: tubulin alpha-2 chain [K07374]
  130496664: tubulin alpha-2 chain-like isoform X1 [K07374]
  108812699: tubulin beta-2 chain [K07375]
  108812964: tubulin beta-7 chain [K07375]
  108822812: tubulin beta-9 chain [K07375]
  108828200: tubulin beta-4 chain-like [K07375]
  108854705: tubulin beta-4 chain [K07375]
  108855297: tubulin beta-8 chain [K07375]
  108822098: LOW QUALITY PROTEIN: dynein light chain 1, cytoplasmic [K10418]
  108828635: uncharacterized protein LOC108828635 [K10418]
  108854585: uncharacterized protein LOC108854585 [K10418]
  130502802: uncharacterized protein LOC130502802 [K10418]
  108827654: actin-related protein 2 [K17260]
  108855283: actin-related protein 2 [K17260]
  108807599: actin-related protein 3 [K18584]
  108819021: actin-related protein 3 [K18584]
  130499208: actin-related protein 3 [K18584]
